LPS core biosynthesis in Psychroflexus gondwanensis ACAM 44

Class: Bacterial outer membrane biogenesis. Proteins placed by automatic annotation (unreviewed entries).

Member: lipid IVA 3-deoxy-D-manno-octulosonic acid transferase (EC 2.4.99.12). Genes: pgond44_05865 (N1WVX1)
  lipid IVA (E. coli) + CMP-3-deoxy-beta-D-manno-octulosonate = alpha-Kdo-(2->6)-lipid IVA (E. coli) + CMP + H(+) [RHEA:28066]
